noradrenaline and adrenaline degradation in Scytosiphon promiscuus
Subsystem of fwgem Scytosiphon promiscuus MALE, a genome-scale metabolic model of Scytosiphon promiscuus. It holds 4 reactions and 1 gene.

1. S-Adenosyl-L-methionine:catechol O-methyltransferase (RXN-10906)
   S-adenosyl-L-methionine + (R)-noradrenaline -> normetanephrine + S-adenosyl-L-homocysteine + H+  (cytosol)
   Genes: S_promiscuus_M_contig26_7643_1

2. S-Adenosyl-L-methionine:catechol O-methyltransferase (RXN-10909)
   S-adenosyl-L-methionine + (R)-adrenaline -> metanephrine + S-adenosyl-L-homocysteine + H+  (cytosol)
   Genes: S_promiscuus_M_contig26_7643_1

3. 3,4-dihydroxyphenylglycol O-methyltransferase (RXN-10914)
   S-adenosyl-L-methionine + 3,4-dihydroxyphenylglycol -> 3-methoxy-4-hydroxyphenylglycol + S-adenosyl-L-homocysteine + H+  (cytosol)
   Genes: S_promiscuus_M_contig26_7643_1

4. 3,4-dihydroxymandelate O-methyltransferase (RXN-10916)
   S-adenosyl-L-methionine + 3,4-dihydroxymandelate -> vanillylmandelate + S-adenosyl-L-homocysteine + H+  (cytosol)
   Genes: S_promiscuus_M_contig26_7643_1